A KEGG organism pathway
Organism: Chenopodium album (lamb's quarters)
Genes are placed on KEGG's reference pathway by orthology. The organism may not use every step.
Only part of this genome's gene assignments is listed here.

Reactions
UDP-2,3-bis(3-hydroxytetradecanoyl)glucosamine + Lipid X => Lipid A disaccharide. UDP-2,3-bis(3-hydroxytetradecanoyl)glucosamine + Lipid X <=> UDP + Lipid A disaccharide (R04606, EC 2.4.1.182). Catalysed by lipid-A-disaccharide synthase: LOC145559404 (145559404), LOC145587394 (145587394).
Lipid A disaccharide => 2,3,2'3'-Tetrakis(3-hydroxytetradecanoyl)-D-glucosaminyl-1,6-beta-D-glucosamine 1,4'-bisphosphate. ATP + Lipid A disaccharide <=> ADP + 2,3,2'3'-Tetrakis(3-hydroxytetradecanoyl)-D-glucosaminyl-1,6-beta-D-glucosamine 1,4'-bisphosphate (R04657, EC 2.7.1.130). Catalysed by tetraacyldisaccharide 4'-kinase: LOC145574945 (145574945), LOC145605616 (145605616), LOC145627366 (145627366).

This pathway is Lipopolysaccharide biosynthesis - Chenopodium album (lamb's quarters).
KEGG pathway calb00540
Class: Metabolism > Glycan biosynthesis and metabolism
